A KEGG organism pathway
Organism: Esox lucius (northern pike) (Eukaryotes > Animals > Fishes > other Teleostei) (part 3 of 4)
The steps and any description are KEGG's general ones. This genome's genes are matched to them by orthology.

Genes:
- 114836536: 5S ribosomal RNA [K01981]
- 114836537: 5S ribosomal RNA [K01981]
- 114836538: 5S ribosomal RNA [K01981]
- 114836539: 5S ribosomal RNA [K01981]
- 114836540: 5S ribosomal RNA [K01981]
- 114836541: 5S ribosomal RNA [K01981]
- 114836542: 5S ribosomal RNA [K01981]
- 114836543: 5S ribosomal RNA [K01981]
- 114836544: 5S ribosomal RNA [K01981]
- 114836545: 5S ribosomal RNA [K01981]
- 114836546: 5S ribosomal RNA [K01981]
- 114836547: 5S ribosomal RNA [K01981]
- 114836548: 5S ribosomal RNA [K01981]
- 114836549: 5S ribosomal RNA [K01981]
- 114836550: 5S ribosomal RNA [K01981]
- 114836551: 5S ribosomal RNA [K01981]
- 114836552: 5S ribosomal RNA [K01981]
- 114836553: 5S ribosomal RNA [K01981]
- 114836554: 5S ribosomal RNA [K01981]
- 114836555: 5S ribosomal RNA [K01981]
- 114836556: 5S ribosomal RNA [K01981]
- 114836557: 5S ribosomal RNA [K01981]
- 114836558: 5S ribosomal RNA [K01981]
- 114836559: 5S ribosomal RNA [K01981]
- 114836560: 5S ribosomal RNA [K01981]
- 114836561: 5S ribosomal RNA [K01981]
- 114836562: 5S ribosomal RNA [K01981]
- 114836563: 5S ribosomal RNA [K01981]
- 114836564: 5S ribosomal RNA [K01981]
- 114836565: 5S ribosomal RNA [K01981]
- 114836566: 5S ribosomal RNA [K01981]
- 114836567: 5S ribosomal RNA [K01981]
- 114836568: 5S ribosomal RNA [K01981]
- 114836569: 5S ribosomal RNA [K01981]
- 114836570: 5S ribosomal RNA [K01981]
- 114836571: 5S ribosomal RNA [K01981]
- 114836572: 5S ribosomal RNA [K01981]
- 114836573: 5S ribosomal RNA [K01981]
- 114836574: 5S ribosomal RNA [K01981]
- 114836579: 5S ribosomal RNA [K01981]
- 114836590: 5S ribosomal RNA [K01981]
- 114836598: 5S ribosomal RNA [K01981]
- 114836599: 5S ribosomal RNA [K01981]
- 114836600: 5S ribosomal RNA [K01981]
- 114836601: 5S ribosomal RNA [K01981]
- 114836602: 5S ribosomal RNA [K01981]
- 114836603: 5S ribosomal RNA [K01981]
- 114836604: 5S ribosomal RNA [K01981]
- 114836605: 5S ribosomal RNA [K01981]
- 114836606: 5S ribosomal RNA [K01981]
- 114836607: 5S ribosomal RNA [K01981]
- 114836608: 5S ribosomal RNA [K01981]
- 114836609: 5S ribosomal RNA [K01981]
- 114836610: 5S ribosomal RNA [K01981]
- 114836611: 5S ribosomal RNA [K01981]
- 114836612: 5S ribosomal RNA [K01981]
- 114836613: 5S ribosomal RNA [K01981]
- 114836614: 5S ribosomal RNA [K01981]
- 114836615: 5S ribosomal RNA [K01981]
- 114836616: 5S ribosomal RNA [K01981]
- 114836617: 5S ribosomal RNA [K01981]
- 114836618: 5S ribosomal RNA [K01981]
- 114836619: 5S ribosomal RNA [K01981]
- 114836620: 5S ribosomal RNA [K01981]
- 114836621: 5S ribosomal RNA [K01981]
- 114836622: 5S ribosomal RNA [K01981]
- 114836623: 5S ribosomal RNA [K01981]
- 114836624: 5S ribosomal RNA [K01981]
- 114836625: 5S ribosomal RNA [K01981]
- 114836626: 5S ribosomal RNA [K01981]
- 114836627: 5S ribosomal RNA [K01981]
- 114836628: 5S ribosomal RNA [K01981]
- 114836629: 5S ribosomal RNA [K01981]
- 114836630: 5S ribosomal RNA [K01981]
- 114836631: 5S ribosomal RNA [K01981]
- 114836632: 5S ribosomal RNA [K01981]
- 114836633: 5S ribosomal RNA [K01981]
- 114836634: 5S ribosomal RNA [K01981]
- 114836635: 5S ribosomal RNA [K01981]
- 114836636: 5S ribosomal RNA [K01981]
- 114836637: 5S ribosomal RNA [K01981]
- 114836638: 5S ribosomal RNA [K01981]
- 114836639: 5S ribosomal RNA [K01981]
- 114836640: 5S ribosomal RNA [K01981]
- 114836641: 5S ribosomal RNA [K01981]
- 114836642: 5S ribosomal RNA [K01981]
- 114836643: 5S ribosomal RNA [K01981]
- 114836644: 5S ribosomal RNA [K01981]
- 114836645: 5S ribosomal RNA [K01981]
- 114836646: 5S ribosomal RNA [K01981]
- 114836647: 5S ribosomal RNA [K01981]
- 114836648: 5S ribosomal RNA [K01981]
- 114836649: 5S ribosomal RNA [K01981]
- 114836650: 5S ribosomal RNA [K01981]
- 114836651: 5S ribosomal RNA [K01981]
- 114836652: 5S ribosomal RNA [K01981]
- 114836653: 5S ribosomal RNA [K01981]
- 114836654: 5S ribosomal RNA [K01981]
- 114836655: 5S ribosomal RNA [K01981]
- 114836656: 5S ribosomal RNA [K01981]
- 114836657: 5S ribosomal RNA [K01981]
- 114836658: 5S ribosomal RNA [K01981]
- 114836659: 5S ribosomal RNA [K01981]
- 114836660: 5S ribosomal RNA [K01981]
- 114836661: 5S ribosomal RNA [K01981]
- 114836662: 5S ribosomal RNA [K01981]
- 114836663: 5S ribosomal RNA [K01981]
- 114836664: 5S ribosomal RNA [K01981]
- 114836665: 5S ribosomal RNA [K01981]
- 114836666: 5S ribosomal RNA [K01981]
- 114836667: 5S ribosomal RNA [K01981]
- 114836668: 5S ribosomal RNA [K01981]
- 114836669: 5S ribosomal RNA [K01981]
- 114836670: 5S ribosomal RNA [K01981]
- 114836671: 5S ribosomal RNA [K01981]
- 114836672: 5S ribosomal RNA [K01981]
- 114836673: 5S ribosomal RNA [K01981]
- 114836674: 5S ribosomal RNA [K01981]
- 114836675: 5S ribosomal RNA [K01981]
- 114836676: 5S ribosomal RNA [K01981]
- 114836677: 5S ribosomal RNA [K01981]
- 114836678: 5S ribosomal RNA [K01981]
- 114836679: 5S ribosomal RNA [K01981]
- 114836680: 5S ribosomal RNA [K01981]
- 114836681: 5S ribosomal RNA [K01981]
- 114836682: 5S ribosomal RNA [K01981]
- 114836683: 5S ribosomal RNA [K01981]
- 114836684: 5S ribosomal RNA [K01981]
- 114836685: 5S ribosomal RNA [K01981]
- 114836686: 5S ribosomal RNA [K01981]
- 114836687: 5S ribosomal RNA [K01981]
- 114836688: 5S ribosomal RNA [K01981]
- 114836689: 5S ribosomal RNA [K01981]
- 114836690: 5S ribosomal RNA [K01981]
- 114836691: 5S ribosomal RNA [K01981]
- 114836692: 5S ribosomal RNA [K01981]
- 114836693: 5S ribosomal RNA [K01981]
- 114836694: 5S ribosomal RNA [K01981]
- 114836695: 5S ribosomal RNA [K01981]
- 114836696: 5S ribosomal RNA [K01981]
- 114836697: 5S ribosomal RNA [K01981]
- 114836698: 5S ribosomal RNA [K01981]
- 114836699: 5S ribosomal RNA [K01981]
- 114836700: 5S ribosomal RNA [K01981]
- 114836701: 5S ribosomal RNA [K01981]
- 114836702: 5S ribosomal RNA [K01981]
- 114836703: 5S ribosomal RNA [K01981]
- 114836704: 5S ribosomal RNA [K01981]
- 114836705: 5S ribosomal RNA [K01981]
- 114836706: 5S ribosomal RNA [K01981]
- 114836707: 5S ribosomal RNA [K01981]
- 114836708: 5S ribosomal RNA [K01981]
- 114836709: 5S ribosomal RNA [K01981]
- 114836710: 5S ribosomal RNA [K01981]
- 114836711: 5S ribosomal RNA [K01981]
- 114836712: 5S ribosomal RNA [K01981]
- 114836713: 5S ribosomal RNA [K01981]
- 114836714: 5S ribosomal RNA [K01981]
- 114836715: 5S ribosomal RNA [K01981]
- 114836716: 5S ribosomal RNA [K01981]
- 114836717: 5S ribosomal RNA [K01981]
- 114836718: 5S ribosomal RNA [K01981]
- 114836719: 5S ribosomal RNA [K01981]
- 114836720: 5S ribosomal RNA [K01981]
- 114836721: 5S ribosomal RNA [K01981]
- 114836722: 5S ribosomal RNA [K01981]
- 114836723: 5S ribosomal RNA [K01981]
- 114836724: 5S ribosomal RNA [K01981]
- 114836725: 5S ribosomal RNA [K01981]
- 114836726: 5S ribosomal RNA [K01981]
- 114836727: 5S ribosomal RNA [K01981]
- 114836728: 5S ribosomal RNA [K01981]
- 114836729: 5S ribosomal RNA [K01981]
- 114836730: 5S ribosomal RNA [K01981]
- 114836731: 5S ribosomal RNA [K01981]
- 114836732: 5S ribosomal RNA [K01981]
- 114836733: 5S ribosomal RNA [K01981]
- 114836734: 5S ribosomal RNA [K01981]
- 114836735: 5S ribosomal RNA [K01981]
- 114836736: 5S ribosomal RNA [K01981]
- 114836737: 5S ribosomal RNA [K01981]
- 114836738: 5S ribosomal RNA [K01981]
- 114836739: 5S ribosomal RNA [K01981]
- 114836740: 5S ribosomal RNA [K01981]
- 114836741: 5S ribosomal RNA [K01981]
- 114836742: 5S ribosomal RNA [K01981]
- 114836743: 5S ribosomal RNA [K01981]
- 114836744: 5S ribosomal RNA [K01981]
- 114836745: 5S ribosomal RNA [K01981]
- 114836746: 5S ribosomal RNA [K01981]
- 114836747: 5S ribosomal RNA [K01981]
- 114836748: 5S ribosomal RNA [K01981]
- 114836749: 5S ribosomal RNA [K01981]
- 114836750: 5S ribosomal RNA [K01981]
- 114836751: 5S ribosomal RNA [K01981]
- 114836752: 5S ribosomal RNA [K01981]
- 114836753: 5S ribosomal RNA [K01981]
- 114836754: 5S ribosomal RNA [K01981]
- 114836755: 5S ribosomal RNA [K01981]
- 114836756: 5S ribosomal RNA [K01981]
- 114836757: 5S ribosomal RNA [K01981]
- 114836758: 5S ribosomal RNA [K01981]
- 114836759: 5S ribosomal RNA [K01981]
- 114836760: 5S ribosomal RNA [K01981]
- 114836761: 5S ribosomal RNA [K01981]
- 114836762: 5S ribosomal RNA [K01981]
- 114836763: 5S ribosomal RNA [K01981]
- 114836764: 5S ribosomal RNA [K01981]
- 114836765: 5S ribosomal RNA [K01981]
- 114836766: 5S ribosomal RNA [K01981]
- 114836767: 5S ribosomal RNA [K01981]
- 114836768: 5S ribosomal RNA [K01981]
- 114836769: 5S ribosomal RNA [K01981]
- 114836770: 5S ribosomal RNA [K01981]
- 114836771: 5S ribosomal RNA [K01981]
- 114836772: 5S ribosomal RNA [K01981]
- 114836773: 5S ribosomal RNA [K01981]
- 114836774: 5S ribosomal RNA [K01981]
- 114836775: 5S ribosomal RNA [K01981]
- 114836776: 5S ribosomal RNA [K01981]
- 114836777: 5S ribosomal RNA [K01981]
- 114836778: 5S ribosomal RNA [K01981]
- 114836779: 5S ribosomal RNA [K01981]
- 114836780: 5S ribosomal RNA [K01981]
- 114836781: 5S ribosomal RNA [K01981]
- 114836782: 5S ribosomal RNA [K01981]
- 114836783: 5S ribosomal RNA [K01981]
- 114836784: 5S ribosomal RNA [K01981]
- 114836785: 5S ribosomal RNA [K01981]
- 114836786: 5S ribosomal RNA [K01981]
- 114836787: 5S ribosomal RNA [K01981]
- 114836788: 5S ribosomal RNA [K01981]
- 114836789: 5S ribosomal RNA [K01981]
- 114836790: 5S ribosomal RNA [K01981]
- 114836791: 5S ribosomal RNA [K01981]
- 114836792: 5S ribosomal RNA [K01981]
- 114836793: 5S ribosomal RNA [K01981]
- 114836794: 5S ribosomal RNA [K01981]
- 114836795: 5S ribosomal RNA [K01981]
- 114836796: 5S ribosomal RNA [K01981]
- 114836797: 5S ribosomal RNA [K01981]
- 114836798: 5S ribosomal RNA [K01981]
- 114836799: 5S ribosomal RNA [K01981]
- 114836800: 5S ribosomal RNA [K01981]
- 114836801: 5S ribosomal RNA [K01981]
- 114836802: 5S ribosomal RNA [K01981]
- 114836803: 5S ribosomal RNA [K01981]
- 114836804: 5S ribosomal RNA [K01981]
- 114836805: 5S ribosomal RNA [K01981]
- 114836806: 5S ribosomal RNA [K01981]
- 114836807: 5S ribosomal RNA [K01981]
- 114836808: 5S ribosomal RNA [K01981]
- 114836809: 5S ribosomal RNA [K01981]
- 114836810: 5S ribosomal RNA [K01981]
- 114836811: 5S ribosomal RNA [K01981]
- 114836812: 5S ribosomal RNA [K01981]
- 114836813: 5S ribosomal RNA [K01981]
- 114836814: 5S ribosomal RNA [K01981]
- 114836815: 5S ribosomal RNA [K01981]
- 114836816: 5S ribosomal RNA [K01981]
- 114836817: 5S ribosomal RNA [K01981]
- 114836818: 5S ribosomal RNA [K01981]
- 114836819: 5S ribosomal RNA [K01981]
- 114836820: 5S ribosomal RNA [K01981]
- 114836821: 5S ribosomal RNA [K01981]
- 114836822: 5S ribosomal RNA [K01981]
- 114836827: 5S ribosomal RNA [K01981]
- 114836833: 5S ribosomal RNA [K01981]
- 114836837: 5S ribosomal RNA [K01981]
- 114836838: 5S ribosomal RNA [K01981]
- 114836839: 5S ribosomal RNA [K01981]
- 114836840: 5S ribosomal RNA [K01981]
- 114836841: 5S ribosomal RNA [K01981]
- 114836842: 5S ribosomal RNA [K01981]
- 114836843: 5S ribosomal RNA [K01981]
- 114836844: 5S ribosomal RNA [K01981]
- 114836845: 5S ribosomal RNA [K01981]
- 114836846: 5S ribosomal RNA [K01981]
- 114836847: 5S ribosomal RNA [K01981]
- 114836848: 5S ribosomal RNA [K01981]
- 114836849: 5S ribosomal RNA [K01981]
- 114836850: 5S ribosomal RNA [K01981]
- 114836851: 5S ribosomal RNA [K01981]
- 114836852: 5S ribosomal RNA [K01981]
- 114836853: 5S ribosomal RNA [K01981]
- 114836854: 5S ribosomal RNA [K01981]
- 114836855: 5S ribosomal RNA [K01981]
- 114836856: 5S ribosomal RNA [K01981]
- 114836857: 5S ribosomal RNA [K01981]
- 114836858: 5S ribosomal RNA [K01981]
- 114836859: 5S ribosomal RNA [K01981]
- 114836860: 5S ribosomal RNA [K01981]
- 114836861: 5S ribosomal RNA [K01981]
- 114836862: 5S ribosomal RNA [K01981]
- 114836863: 5S ribosomal RNA [K01981]
- 114836864: 5S ribosomal RNA [K01981]
- 114836865: 5S ribosomal RNA [K01981]
- 114836866: 5S ribosomal RNA [K01981]
- 114836867: 5S ribosomal RNA [K01981]
- 114836868: 5S ribosomal RNA [K01981]
- 114836869: 5S ribosomal RNA [K01981]
- 114836870: 5S ribosomal RNA [K01981]
- 114836871: 5S ribosomal RNA [K01981]
- 114836872: 5S ribosomal RNA [K01981]
- 114836873: 5S ribosomal RNA [K01981]
- 114836874: 5S ribosomal RNA [K01981]
- 114836875: 5S ribosomal RNA [K01981]
- 114836876: 5S ribosomal RNA [K01981]
- 114836877: 5S ribosomal RNA [K01981]
- 114836878: 5S ribosomal RNA [K01981]
- 114836879: 5S ribosomal RNA [K01981]
- 114836880: 5S ribosomal RNA [K01981]
- 114836881: 5S ribosomal RNA [K01981]
- 114836882: 5S ribosomal RNA [K01981]
- 114836883: 5S ribosomal RNA [K01981]
- 114836884: 5S ribosomal RNA [K01981]
- 114836885: 5S ribosomal RNA [K01981]
- 114836886: 5S ribosomal RNA [K01981]
- 114836887: 5S ribosomal RNA [K01981]
- 114836888: 5S ribosomal RNA [K01981]
- 114836889: 5S ribosomal RNA [K01981]
- 114836890: 5S ribosomal RNA [K01981]
- 114836891: 5S ribosomal RNA [K01981]
- 114836892: 5S ribosomal RNA [K01981]
- 114836893: 5S ribosomal RNA [K01981]
- 114836894: 5S ribosomal RNA [K01981]
- 114836895: 5S ribosomal RNA [K01981]
- 114836896: 5S ribosomal RNA [K01981]
- 114836897: 5S ribosomal RNA [K01981]
- 114836898: 5S ribosomal RNA [K01981]
- 114836899: 5S ribosomal RNA [K01981]
- 114836900: 5S ribosomal RNA [K01981]
- 114836901: 5S ribosomal RNA [K01981]
- 114836902: 5S ribosomal RNA [K01981]
- 114836903: 5S ribosomal RNA [K01981]
- 114836904: 5S ribosomal RNA [K01981]
- 114836905: 5S ribosomal RNA [K01981]
- 114836906: 5S ribosomal RNA [K01981]
- 114836907: 5S ribosomal RNA [K01981]
- 114836908: 5S ribosomal RNA [K01981]
- 114836909: 5S ribosomal RNA [K01981]
- 114836910: 5S ribosomal RNA [K01981]
- 114836911: 5S ribosomal RNA [K01981]
- 114836912: 5S ribosomal RNA [K01981]
- 114836913: 5S ribosomal RNA [K01981]
- 114836914: 5S ribosomal RNA [K01981]
- 114836915: 5S ribosomal RNA [K01981]
- 114836916: 5S ribosomal RNA [K01981]
- 114836917: 5S ribosomal RNA [K01981]
- 114836918: 5S ribosomal RNA [K01981]
- 114836919: 5S ribosomal RNA [K01981]
- 114836920: 5S ribosomal RNA [K01981]
- 114836921: 5S ribosomal RNA [K01981]
- 114836922: 5S ribosomal RNA [K01981]
- 114836923: 5S ribosomal RNA [K01981]
- 114836924: 5S ribosomal RNA [K01981]
- 114836925: 5S ribosomal RNA [K01981]
- 114836926: 5S ribosomal RNA [K01981]
- 114836927: 5S ribosomal RNA [K01981]
- 114836928: 5S ribosomal RNA [K01981]
- 114836929: 5S ribosomal RNA [K01981]
- 114836930: 5S ribosomal RNA [K01981]
- 114836931: 5S ribosomal RNA [K01981]
- 114836932: 5S ribosomal RNA [K01981]
- 114836933: 5S ribosomal RNA [K01981]
- 114836934: 5S ribosomal RNA [K01981]
- 114836936: 5S ribosomal RNA [K01981]
- 114836947: 5S ribosomal RNA [K01981]
- 114836948: 5S ribosomal RNA [K01981]
- 114836949: 5S ribosomal RNA [K01981]
- 114836950: 5S ribosomal RNA [K01981]
- 114836951: 5S ribosomal RNA [K01981]
- 114836952: 5S ribosomal RNA [K01981]
- 114836953: 5S ribosomal RNA [K01981]
- 114836954: 5S ribosomal RNA [K01981]
- 114836955: 5S ribosomal RNA [K01981]
- 114836956: 5S ribosomal RNA [K01981]
- 114836957: 5S ribosomal RNA [K01981]
- 114836958: 5S ribosomal RNA [K01981]
- 114836959: 5S ribosomal RNA [K01981]
- 114836960: 5S ribosomal RNA [K01981]
- 114836961: 5S ribosomal RNA [K01981]
- 114836962: 5S ribosomal RNA [K01981]
- 114836963: 5S ribosomal RNA [K01981]
- 114836964: 5S ribosomal RNA [K01981]
- 114836965: 5S ribosomal RNA [K01981]
- 114836966: 5S ribosomal RNA [K01981]
- 114836967: 5S ribosomal RNA [K01981]
- 114836968: 5S ribosomal RNA [K01981]
- 114836969: 5S ribosomal RNA [K01981]
- 114836970: 5S ribosomal RNA [K01981]
- 114836971: 5S ribosomal RNA [K01981]
- 114836972: 5S ribosomal RNA [K01981]
- 114836973: 5S ribosomal RNA [K01981]
- 114836974: 5S ribosomal RNA [K01981]
- 114836975: 5S ribosomal RNA [K01981]
- 114836976: 5S ribosomal RNA [K01981]
- 114836977: 5S ribosomal RNA [K01981]
- 114836978: 5S ribosomal RNA [K01981]
- 114836979: 5S ribosomal RNA [K01981]
- 114836980: 5S ribosomal RNA [K01981]
- 114836981: 5S ribosomal RNA [K01981]
- 114836982: 5S ribosomal RNA [K01981]
- 114836983: 5S ribosomal RNA [K01981]
- 114836984: 5S ribosomal RNA [K01981]
- 114836985: 5S ribosomal RNA [K01981]
- 114836986: 5S ribosomal RNA [K01981]
- 114836987: 5S ribosomal RNA [K01981]
- 114836988: 5S ribosomal RNA [K01981]
- 114836989: 5S ribosomal RNA [K01981]
- 114836990: 5S ribosomal RNA [K01981]
- 114836991: 5S ribosomal RNA [K01981]
- 114836992: 5S ribosomal RNA [K01981]
- 114836993: 5S ribosomal RNA [K01981]
- 114836994: 5S ribosomal RNA [K01981]
- 114836995: 5S ribosomal RNA [K01981]
- 114836996: 5S ribosomal RNA [K01981]
- 114836997: 5S ribosomal RNA [K01981]
- 114836998: 5S ribosomal RNA [K01981]
- 114837000: 5S ribosomal RNA [K01981]
- 114837001: 5S ribosomal RNA [K01981]
- 114837002: 5S ribosomal RNA [K01981]
- 114837003: 5S ribosomal RNA [K01981]
- 114837004: 5S ribosomal RNA [K01981]
- 114837005: 5S ribosomal RNA [K01981]
- 114837006: 5S ribosomal RNA [K01981]
- 114837007: 5S ribosomal RNA [K01981]
- 114837008: 5S ribosomal RNA [K01981]
- 114837009: 5S ribosomal RNA [K01981]
- 114837010: 5S ribosomal RNA [K01981]
- 114837011: 5S ribosomal RNA [K01981]
- 114837012: 5S ribosomal RNA [K01981]
- 114837013: 5S ribosomal RNA [K01981]
- 114837014: 5S ribosomal RNA [K01981]
- 114837015: 5S ribosomal RNA [K01981]
- 114837016: 5S ribosomal RNA [K01981]
- 114837017: 5S ribosomal RNA [K01981]
- 114837018: 5S ribosomal RNA [K01981]
- 114837019: 5S ribosomal RNA [K01981]
- 114837020: 5S ribosomal RNA [K01981]
- 114837021: 5S ribosomal RNA [K01981]
- 114837022: 5S ribosomal RNA [K01981]
- 114837023: 5S ribosomal RNA [K01981]
- 114837024: 5S ribosomal RNA [K01981]
- 114837025: 5S ribosomal RNA [K01981]
- 114837026: 5S ribosomal RNA [K01981]
- 114837027: 5S ribosomal RNA [K01981]
- 114837028: 5S ribosomal RNA [K01981]
- 114837029: 5S ribosomal RNA [K01981]
- 114837030: 5S ribosomal RNA [K01981]
- 114837031: 5S ribosomal RNA [K01981]
- 114837032: 5S ribosomal RNA [K01981]
- 114837033: 5S ribosomal RNA [K01981]
- 114837034: 5S ribosomal RNA [K01981]
- 114837035: 5S ribosomal RNA [K01981]
- 114837036: 5S ribosomal RNA [K01981]
- 114837037: 5S ribosomal RNA [K01981]
- 114837038: 5S ribosomal RNA [K01981]
- 114837039: 5S ribosomal RNA [K01981]
- 114837040: 5S ribosomal RNA [K01981]
- 114837041: 5S ribosomal RNA [K01981]
- 114837042: 5S ribosomal RNA [K01981]
- 114837043: 5S ribosomal RNA [K01981]
- 114837044: 5S ribosomal RNA [K01981]
- 114837045: 5S ribosomal RNA [K01981]
- 114837046: 5S ribosomal RNA [K01981]
- 114837047: 5S ribosomal RNA [K01981]
- 114837048: 5S ribosomal RNA [K01981]
- 114837049: 5S ribosomal RNA [K01981]
- 114837050: 5S ribosomal RNA [K01981]
- 114837051: 5S ribosomal RNA [K01981]
- 114837052: 5S ribosomal RNA [K01981]
- 114837053: 5S ribosomal RNA [K01981]
- 114837054: 5S ribosomal RNA [K01981]
- 114837055: 5S ribosomal RNA [K01981]
- 114837056: 5S ribosomal RNA [K01981]
- 114837057: 5S ribosomal RNA [K01981]
- 114837058: 5S ribosomal RNA [K01981]
- 114837059: 5S ribosomal RNA [K01981]
- 114837060: 5S ribosomal RNA [K01981]
- 114837061: 5S ribosomal RNA [K01981]
- 114837062: 5S ribosomal RNA [K01981]
- 114837063: 5S ribosomal RNA [K01981]
- 114837064: 5S ribosomal RNA [K01981]
- 114837065: 5S ribosomal RNA [K01981]
- 114837066: 5S ribosomal RNA [K01981]
- 114837067: 5S ribosomal RNA [K01981]
- 114837068: 5S ribosomal RNA [K01981]
- 114837069: 5S ribosomal RNA [K01981]
- 114837070: 5S ribosomal RNA [K01981]
- 114837071: 5S ribosomal RNA [K01981]
- 114837072: 5S ribosomal RNA [K01981]
- 114837073: 5S ribosomal RNA [K01981]
- 114837074: 5S ribosomal RNA [K01981]
- 114837075: 5S ribosomal RNA [K01981]
- 114837076: 5S ribosomal RNA [K01981]
- 114837077: 5S ribosomal RNA [K01981]
- 114837078: 5S ribosomal RNA [K01981]
- 114837079: 5S ribosomal RNA [K01981]
- 114837080: 5S ribosomal RNA [K01981]
- 114837081: 5S ribosomal RNA [K01981]
- 114837082: 5S ribosomal RNA [K01981]
- 114837083: 5S ribosomal RNA [K01981]
- 114837084: 5S ribosomal RNA [K01981]
- 114837085: 5S ribosomal RNA [K01981]
- 114837086: 5S ribosomal RNA [K01981]
- 114837087: 5S ribosomal RNA [K01981]
- 114837088: 5S ribosomal RNA [K01981]
- 114837089: 5S ribosomal RNA [K01981]
- 114837090: 5S ribosomal RNA [K01981]
- 114837091: 5S ribosomal RNA [K01981]
- 114837092: 5S ribosomal RNA [K01981]
- 114837093: 5S ribosomal RNA [K01981]
- 114837094: 5S ribosomal RNA [K01981]
- 114837095: 5S ribosomal RNA [K01981]
- 114837096: 5S ribosomal RNA [K01981]
- 114837097: 5S ribosomal RNA [K01981]
- 114837098: 5S ribosomal RNA [K01981]
- 114837101: 5S ribosomal RNA [K01981]
- 114837107: 5S ribosomal RNA [K01981]
- 114837118: 5S ribosomal RNA [K01981]
- 114837122: 5S ribosomal RNA [K01981]
- 114837123: 5S ribosomal RNA [K01981]
- 114837124: 5S ribosomal RNA [K01981]
- 114837125: 5S ribosomal RNA [K01981]
- 114837126: 5S ribosomal RNA [K01981]
- 114837127: 5S ribosomal RNA [K01981]
- 114837128: 5S ribosomal RNA [K01981]
- 114837129: 5S ribosomal RNA [K01981]
- 114837130: 5S ribosomal RNA [K01981]
- 114837131: 5S ribosomal RNA [K01981]
- 114837132: 5S ribosomal RNA [K01981]
- 114837133: 5S ribosomal RNA [K01981]
- 114837134: 5S ribosomal RNA [K01981]
- 114837135: 5S ribosomal RNA [K01981]
- 114837136: 5S ribosomal RNA [K01981]
- 114837137: 5S ribosomal RNA [K01981]
- 114837138: 5S ribosomal RNA [K01981]
- 114837139: 5S ribosomal RNA [K01981]
- 114837140: 5S ribosomal RNA [K01981]
- 114837141: 5S ribosomal RNA [K01981]
- 114837142: 5S ribosomal RNA [K01981]
- 114837143: 5S ribosomal RNA [K01981]
- 114837144: 5S ribosomal RNA [K01981]
- 114837145: 5S ribosomal RNA [K01981]
- 114837146: 5S ribosomal RNA [K01981]
- 114837147: 5S ribosomal RNA [K01981]
- 114837148: 5S ribosomal RNA [K01981]
- 114837149: 5S ribosomal RNA [K01981]
- 114837150: 5S ribosomal RNA [K01981]
- 114837151: 5S ribosomal RNA [K01981]
- 114837152: 5S ribosomal RNA [K01981]
- 114837153: 5S ribosomal RNA [K01981]
- 114837154: 5S ribosomal RNA [K01981]
- 114837155: 5S ribosomal RNA [K01981]
- 114837156: 5S ribosomal RNA [K01981]
- 114837157: 5S ribosomal RNA [K01981]
- 114837158: 5S ribosomal RNA [K01981]
- 114837159: 5S ribosomal RNA [K01981]
- 114837160: 5S ribosomal RNA [K01981]
- 114837161: 5S ribosomal RNA [K01981]
- 114837162: 5S ribosomal RNA [K01981]
- 114837163: 5S ribosomal RNA [K01981]
- 114837164: 5S ribosomal RNA [K01981]
- 114837165: 5S ribosomal RNA [K01981]
- 114837166: 5S ribosomal RNA [K01981]
- 114837167: 5S ribosomal RNA [K01981]
- 114837168: 5S ribosomal RNA [K01981]
- 114837169: 5S ribosomal RNA [K01981]
- 114837170: 5S ribosomal RNA [K01981]
- 114837171: 5S ribosomal RNA [K01981]
- 114837172: 5S ribosomal RNA [K01981]
- 114837173: 5S ribosomal RNA [K01981]
- 114837174: 5S ribosomal RNA [K01981]
- 114837175: 5S ribosomal RNA [K01981]
- 114837176: 5S ribosomal RNA [K01981]
- 114837177: 5S ribosomal RNA [K01981]
- 114837178: 5S ribosomal RNA [K01981]
- 114837179: 5S ribosomal RNA [K01981]
- 114837180: 5S ribosomal RNA [K01981]
- 114837181: 5S ribosomal RNA [K01981]
- 114837182: 5S ribosomal RNA [K01981]
- 114837183: 5S ribosomal RNA [K01981]
- 114837184: 5S ribosomal RNA [K01981]
- 114837186: 5S ribosomal RNA [K01981]
- 114837187: 5S ribosomal RNA [K01981]
- 114837188: 5S ribosomal RNA [K01981]
- 114837189: 5S ribosomal RNA [K01981]
- 114837190: 5S ribosomal RNA [K01981]
- 114837191: 5S ribosomal RNA [K01981]
- 114837192: 5S ribosomal RNA [K01981]
- 114837193: 5S ribosomal RNA [K01981]
- 114837194: 5S ribosomal RNA [K01981]
- 114837195: 5S ribosomal RNA [K01981]
- 114837196: 5S ribosomal RNA [K01981]
- 114837197: 5S ribosomal RNA [K01981]
- 114837198: 5S ribosomal RNA [K01981]
- 114837199: 5S ribosomal RNA [K01981]
- 114837200: 5S ribosomal RNA [K01981]
- 114837201: 5S ribosomal RNA [K01981]
- 114837202: 5S ribosomal RNA [K01981]
- 114837203: 5S ribosomal RNA [K01981]
- 114837204: 5S ribosomal RNA [K01981]
- 114837205: 5S ribosomal RNA [K01981]
- 114837206: 5S ribosomal RNA [K01981]
- 114837207: 5S ribosomal RNA [K01981]
- 114837208: 5S ribosomal RNA [K01981]
- 114837209: 5S ribosomal RNA [K01981]
- 114837210: 5S ribosomal RNA [K01981]
- 114837211: 5S ribosomal RNA [K01981]
- 114837212: 5S ribosomal RNA [K01981]
- 114837213: 5S ribosomal RNA [K01981]
- 114837214: 5S ribosomal RNA [K01981]
- 114837215: 5S ribosomal RNA [K01981]
- 114837216: 5S ribosomal RNA [K01981]
- 114837217: 5S ribosomal RNA [K01981]
- 114837218: 5S ribosomal RNA [K01981]
- 114837219: 5S ribosomal RNA [K01981]
- 114837220: 5S ribosomal RNA [K01981]
- 114837221: 5S ribosomal RNA [K01981]
- 114837222: 5S ribosomal RNA [K01981]
- 114837223: 5S ribosomal RNA [K01981]
- 114837224: 5S ribosomal RNA [K01981]
- 114837225: 5S ribosomal RNA [K01981]
- 114837226: 5S ribosomal RNA [K01981]
- 114837227: 5S ribosomal RNA [K01981]
- 114837228: 5S ribosomal RNA [K01981]
- 114837229: 5S ribosomal RNA [K01981]
- 114837230: 5S ribosomal RNA [K01981]
- 114837231: 5S ribosomal RNA [K01981]
- 114837232: 5S ribosomal RNA [K01981]
- 114837233: 5S ribosomal RNA [K01981]
- 114837234: 5S ribosomal RNA [K01981]
- 114837235: 5S ribosomal RNA [K01981]
- 114837236: 5S ribosomal RNA [K01981]
- 114837237: 5S ribosomal RNA [K01981]
- 114837238: 5S ribosomal RNA [K01981]
- 114837239: 5S ribosomal RNA [K01981]
- 114837240: 5S ribosomal RNA [K01981]
- 114837241: 5S ribosomal RNA [K01981]
- 114837242: 5S ribosomal RNA [K01981]
- 114837243: 5S ribosomal RNA [K01981]
- 114837244: 5S ribosomal RNA [K01981]
- 114837247: 5S ribosomal RNA [K01981]
- 114837248: 5S ribosomal RNA [K01981]
- 114837249: 5S ribosomal RNA [K01981]
- 114837250: 5S ribosomal RNA [K01981]
- 114837251: 5S ribosomal RNA [K01981]
- 114837252: 5S ribosomal RNA [K01981]
- 114837253: 5S ribosomal RNA [K01981]
- 114837254: 5S ribosomal RNA [K01981]
- 114837255: 5S ribosomal RNA [K01981]
- 114837256: 5S ribosomal RNA [K01981]
- 114837257: 5S ribosomal RNA [K01981]
- 114837258: 5S ribosomal RNA [K01981]
- 114837259: 5S ribosomal RNA [K01981]
- 114837264: 5S ribosomal RNA [K01981]
- 114837270: 5S ribosomal RNA [K01981]
- 114837276: 5S ribosomal RNA [K01981]
- 114837287: 5S ribosomal RNA [K01981]
- 114837289: 5S ribosomal RNA [K01981]
- 114837290: 5S ribosomal RNA [K01981]
- 114837291: 5S ribosomal RNA [K01981]
- 114837292: 5S ribosomal RNA [K01981]
- 114837293: 5S ribosomal RNA [K01981]
- 114837294: 5S ribosomal RNA [K01981]
- 114837295: 5S ribosomal RNA [K01981]
- 114837296: 5S ribosomal RNA [K01981]
- 114837297: 5S ribosomal RNA [K01981]
- 114837298: 5S ribosomal RNA [K01981]
- 114837299: 5S ribosomal RNA [K01981]
- 114837300: 5S ribosomal RNA [K01981]
- 114837301: 5S ribosomal RNA [K01981]
- 114837302: 5S ribosomal RNA [K01981]
- 114837303: 5S ribosomal RNA [K01981]
- 114837304: 5S ribosomal RNA [K01981]
- 114837305: 5S ribosomal RNA [K01981]
- 114837306: 5S ribosomal RNA [K01981]
- 114837307: 5S ribosomal RNA [K01981]
- 114837308: 5S ribosomal RNA [K01981]
- 114837309: 5S ribosomal RNA [K01981]
- 114837310: 5S ribosomal RNA [K01981]
- 114837311: 5S ribosomal RNA [K01981]
- 114837312: 5S ribosomal RNA [K01981]
- 114837313: 5S ribosomal RNA [K01981]
- 114837314: 5S ribosomal RNA [K01981]
- 114837315: 5S ribosomal RNA [K01981]
- 114837316: 5S ribosomal RNA [K01981]
- 114837317: 5S ribosomal RNA [K01981]
- 114837318: 5S ribosomal RNA [K01981]
- 114837319: 5S ribosomal RNA [K01981]
- 114837320: 5S ribosomal RNA [K01981]
- 114837321: 5S ribosomal RNA [K01981]
- 114837322: 5S ribosomal RNA [K01981]
- 114837323: 5S ribosomal RNA [K01981]
- 114837324: 5S ribosomal RNA [K01981]
- 114837326: 5S ribosomal RNA [K01981]
- 114837327: 5S ribosomal RNA [K01981]
- 114837328: 5S ribosomal RNA [K01981]
- 114837329: 5S ribosomal RNA [K01981]
- 114837330: 5S ribosomal RNA [K01981]
- 114837331: 5S ribosomal RNA [K01981]
- 114837332: 5S ribosomal RNA [K01981]
- 114837333: 5S ribosomal RNA [K01981]
- 114837334: 5S ribosomal RNA [K01981]
- 114837335: 5S ribosomal RNA [K01981]
- 114837336: 5S ribosomal RNA [K01981]
- 114837337: 5S ribosomal RNA [K01981]
- 114837338: 5S ribosomal RNA [K01981]
- 114837339: 5S ribosomal RNA [K01981]
- 114837340: 5S ribosomal RNA [K01981]
- 114837341: 5S ribosomal RNA [K01981]
- 114837342: 5S ribosomal RNA [K01981]
- 114837343: 5S ribosomal RNA [K01981]
- 114837344: 5S ribosomal RNA [K01981]
- 114837345: 5S ribosomal RNA [K01981]
- 114837346: 5S ribosomal RNA [K01981]
- 114837347: 5S ribosomal RNA [K01981]
- 114837348: 5S ribosomal RNA [K01981]
- 114837349: 5S ribosomal RNA [K01981]
- 114837350: 5S ribosomal RNA [K01981]
- 114837351: 5S ribosomal RNA [K01981]
- 114837352: 5S ribosomal RNA [K01981]
- 114837353: 5S ribosomal RNA [K01981]
- 114837354: 5S ribosomal RNA [K01981]
- 114837355: 5S ribosomal RNA [K01981]
- 114837356: 5S ribosomal RNA [K01981]
- 114837357: 5S ribosomal RNA [K01981]
- 114837358: 5S ribosomal RNA [K01981]
- 114837359: 5S ribosomal RNA [K01981]
- 114837360: 5S ribosomal RNA [K01981]
- 114837361: 5S ribosomal RNA [K01981]
- 114837362: 5S ribosomal RNA [K01981]
- 114837363: 5S ribosomal RNA [K01981]
- 114837364: 5S ribosomal RNA [K01981]
- 114837365: 5S ribosomal RNA [K01981]
- 114837366: 5S ribosomal RNA [K01981]
- 114837367: 5S ribosomal RNA [K01981]
- 114837368: 5S ribosomal RNA [K01981]
- 114837369: 5S ribosomal RNA [K01981]
- 114837370: 5S ribosomal RNA [K01981]
- 114837371: 5S ribosomal RNA [K01981]
- 114837372: 5S ribosomal RNA [K01981]
- 114837373: 5S ribosomal RNA [K01981]
- 114837374: 5S ribosomal RNA [K01981]
- 114837375: 5S ribosomal RNA [K01981]
- 114837376: 5S ribosomal RNA [K01981]
- 114837377: 5S ribosomal RNA [K01981]
- 114837378: 5S ribosomal RNA [K01981]
- 114837379: 5S ribosomal RNA [K01981]
- 114837380: 5S ribosomal RNA [K01981]
- 114837381: 5S ribosomal RNA [K01981]
- 114837382: 5S ribosomal RNA [K01981]
- 114837383: 5S ribosomal RNA [K01981]
- 114837384: 5S ribosomal RNA [K01981]
- 114837385: 5S ribosomal RNA [K01981]
- 114837386: 5S ribosomal RNA [K01981]
- 114837387: 5S ribosomal RNA [K01981]
- 114837388: 5S ribosomal RNA [K01981]
- 114837389: 5S ribosomal RNA [K01981]
- 114837390: 5S ribosomal RNA [K01981]
- 114837391: 5S ribosomal RNA [K01981]
- 114837392: 5S ribosomal RNA [K01981]
- 114837393: 5S ribosomal RNA [K01981]
- 114837394: 5S ribosomal RNA [K01981]
- 114837395: 5S ribosomal RNA [K01981]
- 114837396: 5S ribosomal RNA [K01981]
- 114837397: 5S ribosomal RNA [K01981]
- 114837398: 5S ribosomal RNA [K01981]
- 114837399: 5S ribosomal RNA [K01981]
- 114837400: 5S ribosomal RNA [K01981]
- 114837401: 5S ribosomal RNA [K01981]
- 114837402: 5S ribosomal RNA [K01981]
- 114837403: 5S ribosomal RNA [K01981]
- 114837404: 5S ribosomal RNA [K01981]
- 114837405: 5S ribosomal RNA [K01981]
- 114837406: 5S ribosomal RNA [K01981]
- 114837407: 5S ribosomal RNA [K01981]
- 114837408: 5S ribosomal RNA [K01981]
- 114837409: 5S ribosomal RNA [K01981]
- 114837410: 5S ribosomal RNA [K01981]
- 114837411: 5S ribosomal RNA [K01981]
- 114837412: 5S ribosomal RNA [K01981]
- 114837413: 5S ribosomal RNA [K01981]
- 114837414: 5S ribosomal RNA [K01981]
- 114837415: 5S ribosomal RNA [K01981]
- 114837416: 5S ribosomal RNA [K01981]
- 114837417: 5S ribosomal RNA [K01981]
- 114837418: 5S ribosomal RNA [K01981]
- 114837419: 5S ribosomal RNA [K01981]
- 114837420: 5S ribosomal RNA [K01981]
- 114837421: 5S ribosomal RNA [K01981]
- 114837422: 5S ribosomal RNA [K01981]
- 114837423: 5S ribosomal RNA [K01981]
- 114837424: 5S ribosomal RNA [K01981]
- 114837425: 5S ribosomal RNA [K01981]
- 114837426: 5S ribosomal RNA [K01981]
- 114837427: 5S ribosomal RNA [K01981]
- 114837428: 5S ribosomal RNA [K01981]
- 114837429: 5S ribosomal RNA [K01981]
- 114837430: 5S ribosomal RNA [K01981]
- 114837431: 5S ribosomal RNA [K01981]
- 114837432: 5S ribosomal RNA [K01981]
- 114837433: 5S ribosomal RNA [K01981]
- 114837434: 5S ribosomal RNA [K01981]
- 114837435: 5S ribosomal RNA [K01981]
- 114837436: 5S ribosomal RNA [K01981]
- 114837437: 5S ribosomal RNA [K01981]
- 114837438: 5S ribosomal RNA [K01981]
- 114837439: 5S ribosomal RNA [K01981]
- 114837440: 5S ribosomal RNA [K01981]
- 114837441: 5S ribosomal RNA [K01981]
- 114837442: 5S ribosomal RNA [K01981]
- 114837443: 5S ribosomal RNA [K01981]
- 114837444: 5S ribosomal RNA [K01981]
- 114837445: 5S ribosomal RNA [K01981]
- 114837446: 5S ribosomal RNA [K01981]
- 114837447: 5S ribosomal RNA [K01981]
- 114837448: 5S ribosomal RNA [K01981]
- 114837449: 5S ribosomal RNA [K01981]
- 114837450: 5S ribosomal RNA [K01981]
- 114837451: 5S ribosomal RNA [K01981]
- 114837452: 5S ribosomal RNA [K01981]
- 114837453: 5S ribosomal RNA [K01981]
- 114837454: 5S ribosomal RNA [K01981]
- 114837455: 5S ribosomal RNA [K01981]
- 114837456: 5S ribosomal RNA [K01981]
- 114837457: 5S ribosomal RNA [K01981]
- 114837458: 5S ribosomal RNA [K01981]
- 114837459: 5S ribosomal RNA [K01981]
- 114837461: 5S ribosomal RNA [K01981]
- 114837462: 5S ribosomal RNA [K01981]
- 114837463: 5S ribosomal RNA [K01981]
- 114837464: 5S ribosomal RNA [K01981]
- 114837465: 5S ribosomal RNA [K01981]
- 114837466: 5S ribosomal RNA [K01981]
- 114837467: 5S ribosomal RNA [K01981]
- 114837468: 5S ribosomal RNA [K01981]
- 114837469: 5S ribosomal RNA [K01981]
- 114837470: 5S ribosomal RNA [K01981]
- 114837471: 5S ribosomal RNA [K01981]
- 114837472: 5S ribosomal RNA [K01981]
- 114837473: 5S ribosomal RNA [K01981]
- 114837474: 5S ribosomal RNA [K01981]
- 114837475: 5S ribosomal RNA [K01981]
- 114837476: 5S ribosomal RNA [K01981]
- 114837477: 5S ribosomal RNA [K01981]
- 114837478: 5S ribosomal RNA [K01981]
- 114837479: 5S ribosomal RNA [K01981]
- 114837480: 5S ribosomal RNA [K01981]
- 114837481: 5S ribosomal RNA [K01981]
- 114837482: 5S ribosomal RNA [K01981]
- 114837483: 5S ribosomal RNA [K01981]
- 114837484: 5S ribosomal RNA [K01981]

Name of this pathway: Ribosome - Esox lucius (northern pike)
KEGG pathway els03010
